# Polyketide sugar unit biosynthesis - Vibrio gazogenes
KEGG pathway vga00523
Organism: Vibrio gazogenes (Prokaryotes > Bacteria > other Gammaproteobacteria > Vibrio)
Derived from the reference map by orthology, which does not show that the pathway is active here.
Class: Metabolism > Metabolism of terpenoids and polyketides

dTDP-L-Rha biosynthesis, Glc-1P => dTDP-L-Rha (module M00793, complete in this genome):
Step 1: D-Glucose 1-phosphate => dTDP-glucose. dTTP + D-Glucose 1-phosphate <=> Diphosphate + dTDP-glucose (R02328, EC 2.7.7.24). Catalysed by glucose-1-phosphate thymidylyltransferase: BSQ33_09455.
Step 2: dTDP-glucose => dTDP-4-oxo-6-deoxy-D-glucose. dTDP-glucose <=> dTDP-4-oxo-6-deoxy-D-glucose + H2O (R06513, EC 4.2.1.46). Catalysed by dTDP-glucose 4,6-dehydratase: BSQ33_09450.
Step 3: dTDP-4-oxo-6-deoxy-D-glucose <=> dTDP-4-dehydro-beta-L-rhamnose (R06514, EC 5.1.3.13). Catalysed by dTDP-4-dehydrorhamnose 3,5-epimerase: BSQ33_09465.
Step 4: dTDP-4-dehydro-beta-L-rhamnose => dTDP-L-rhamnose. dTDP-L-rhamnose + NADP+ <=> dTDP-4-dehydro-beta-L-rhamnose + NADPH + H+ (R02777, EC 1.1.1.133). Catalysed by dTDP-4-dehydrorhamnose reductase: BSQ33_09460.

Modules complete in this genome:
* dTDP-L-Rha biosynthesis, Glc-1P => dTDP-L-Rha (M00793)
